Protein modification > targeting peptide maturation > endomembrane system > gamma secretase complex > component PEN2
Spirodela polyrhiza, MapMan bin assignment (MapMan store resource 545)

Identifier: 18.11.1.5.3
Parent bin: Protein modification > targeting peptide maturation > endomembrane system > gamma secretase complex

Genes assigned to this bin (1):
- spipo4g0094700
